L-phenylalanine biosynthesis in Nitrospira lenta

Class: Amino-acid biosynthesis. Proteins placed by automatic annotation (unreviewed entries).

Sub-pathway: phenylpyruvate from prephenate
Step 1 of 1: prephenate dehydratase (EC 4.2.1.51); chorismate mutase (EC 5.4.99.5). Genes: pheA (NITLEN_11003, A0A330L3Q7)
  prephenate + H(+) = 3-phenylpyruvate + CO2 + H2O [RHEA:21648]
  chorismate = prephenate [RHEA:13897]
